7,8-dihydroneopterin triphosphate biosynthesis in Musa balbisiana

Class: Cofactor biosynthesis. Proteins placed by automatic annotation (unreviewed entries).

Other members. Genes: C4D60_Mb11t13360 (A0A4S8J3S5), C4D60_Mb08t00940 (A0A4S8K0F0), C4D60_Mb08t08070 (A0A4S8K2A2)
